One subsystem of EMBL GEMs Tistlia consotensis USBA 355, a genome-scale metabolic model of Tistlia consotensis USBA 355: 5 reactions and 3 genes.
The model file names no subsystems; reactions are grouped by the subsystem or pathway that their identifiers have in BiGG, VMH, KEGG or MetaCyc, so a group may be only a fragment of its pathway.

1. Quinon:iron(III) oxidoreductase
   2 Fe3+ [extracellular space] + Ubiquinol [cytosol] -> 2 Fe2+ [extracellular space] + 2 H+ [extracellular space] + Ubiquinone [cytosol]

2. NADH dehydrogenase
   3 H+ [cytosol] + NADH [cytosol] + Ubiquinone [cytosol] -> NAD+ [cytosol] + 2 H+ [extracellular space] + Ubiquinol [cytosol]
   Genes: WP_085125938.1

3. Succinate dehydrogenase cytochrome b
   FADH2 + Ubiquinone -> FAD + Ubiquinol  (cytosol)
   Genes: WP_085121189.1

4. Cytochrome b Cytochrome c electron transfer
   Ferrocytochrome c C42H53FeN8O6S2 + Ferricytochrome c <-> Ferricytochrome b + Ferrocytochrome C  (cytosol)
   Genes: WP_085121165.1

5. Cytochrome b Menaquinone oxidoreductase
   Menaquinol 8 [cytosol] + 2 Ferricytochrome b [cytosol] -> Menaquinone 8 [cytosol] + 2 H+ [periplasm] + 2 Ferrocytochrome c C42H53FeN8O6S2 [cytosol]

Genes: WP_085121165.1, WP_085125938.1, WP_085121189.1

Subsystem: Energy Metabolism